Pathway: Porphyrin metabolism - Methylobacter sp. S3L5C
KEGG pathway mesl00860
Organism: Methylobacter sp. S3L5C (Prokaryotes > Bacteria > other Gammaproteobacteria > Methylobacter)
The steps and any description are KEGG's general ones. This genome's genes are matched to them by orthology.
Class: Metabolism > Metabolism of cofactors and vitamins

[Heme biosynthesis, plants and bacteria, glutamate => heme (module M00121, complete in this genome)]
(1) L-Glutamate => L-Glutamyl-tRNA(Glu). tRNA(Glu) + L-Glutamate + ATP <=> L-Glutamyl-tRNA(Glu) + Diphosphate + AMP (R05578, EC 6.1.1.17). Catalysed by glutamyl-tRNA synthetase: gltX (KKZ03_18115).
(2) L-Glutamyl-tRNA(Glu) => (S)-4-Amino-5-oxopentanoate. L-Glutamyl-tRNA(Glu) + NADPH + H+ <=> (S)-4-Amino-5-oxopentanoate + tRNA(Glu) + NADP+ (R04109, EC 1.2.1.70). Catalysed by glutamyl-tRNA reductase: hemA (KKZ03_03240).
(3) (S)-4-Amino-5-oxopentanoate => 5-Aminolevulinate. 5-Aminolevulinate <=> (S)-4-Amino-5-oxopentanoate (R02272, EC 5.4.3.8). Catalysed by glutamate-1-semialdehyde 2,1-aminomutase: hemL (KKZ03_06150).
(4) 5-Aminolevulinate => Porphobilinogen. 2 5-Aminolevulinate <=> Porphobilinogen + 2 H2O (R00036, EC 4.2.1.24). Catalysed by porphobilinogen synthase: hemB (KKZ03_06830).
(5) Porphobilinogen => Hydroxymethylbilane. 4 Porphobilinogen + H2O <=> Hydroxymethylbilane + 4 Ammonia (R00084, EC 2.5.1.61). Catalysed by hydroxymethylbilane synthase: hemC (KKZ03_08615).
(6) Hydroxymethylbilane => Uroporphyrinogen III. Hydroxymethylbilane <=> Uroporphyrinogen III + H2O (R03165, EC 4.2.1.75). Catalysed by uroporphyrinogen III methyltransferase / synthase: KKZ03_08625.
(7) Uroporphyrinogen III => Coproporphyrinogen III. Uroporphyrinogen III <=> Coproporphyrinogen III + 4 CO2 (R03197, EC 4.1.1.37). Catalysed by uroporphyrinogen decarboxylase: hemE (KKZ03_14925).
(8) Coproporphyrinogen III => Protoporphyrinogen IX. Coproporphyrinogen III + Oxygen <=> Protoporphyrinogen IX + 2 CO2 + 2 H2O (R03220, EC 1.3.3.3). Catalysed by coproporphyrinogen III oxidase: hemF (KKZ03_10535). Alternatively: Coproporphyrinogen III + 2 S-Adenosyl-L-methionine <=> Protoporphyrinogen IX + 2 CO2 + 2 L-Methionine + 2 5'-Deoxyadenosine (R06895, EC 1.3.98.3). Catalysed by oxygen-independent coproporphyrinogen III oxidase: hemN (KKZ03_12855).
(9) Protoporphyrinogen IX => Protoporphyrin. Protoporphyrinogen IX + 3 Quinone <=> Protoporphyrin + 3 Hydroquinone (R09489, EC 1.3.5.3). Catalysed by menaquinone-dependent protoporphyrinogen oxidase: hemG (KKZ03_16075). Alternatively: Protoporphyrinogen IX + 3 Acceptor <=> Protoporphyrin + 3 Reduced acceptor (R12605, EC 1.3.99.-). Catalysed by protoporphyrinogen IX oxidase: hemJ (KKZ03_08675).
(10) Protoporphyrin => Heme. Protoporphyrin + Fe2+ <=> Heme + 2 H+ (R00310, EC 4.98.1.1). Catalysed by protoporphyrin/coproporphyrin ferrochelatase: hemH (KKZ03_19240).

[Cobalamin biosynthesis, cobyrinate a,c-diamide => cobalamin (module M00122, complete in this genome)]
(1) Cob(II)yrinate a,c diamide => Adenosyl cobyrinate a,c diamide. 2 ATP + 2 Cob(II)yrinate a,c diamide + [Reduced NADPH---hemoprotein reductase] <=> 2 Triphosphate + 2 Adenosyl cobyrinate a,c diamide + [Oxidized NADPH---hemoprotein reductase] (R12184, EC 2.5.1.17). Catalysed by cob(I)alamin adenosyltransferase: cobO (KKZ03_06145).
(2) Adenosyl cobyrinate a,c diamide => Adenosyl cobyrinate hexaamide. Adenosyl cobyrinate a,c diamide + 4 L-Glutamine + 4 ATP + 4 H2O <=> Adenosyl cobyrinate hexaamide + 4 L-Glutamate + 4 Orthophosphate + 4 ADP (R05225, EC 6.3.5.10). Catalysed by adenosylcobyric acid synthase: KKZ03_12295, KKZ03_16880.
(3) Adenosyl cobyrinate hexaamide => Adenosyl cobinamide. ATP + Adenosyl cobyrinate hexaamide + (R)-1-Aminopropan-2-ol <=> ADP + Orthophosphate + Adenosyl cobinamide (R07302, EC 6.3.1.10). Catalysed by adenosylcobinamide-phosphate synthase: cbiB (KKZ03_16885).
(4) Adenosyl cobinamide => Adenosyl cobinamide phosphate. Adenosyl cobinamide + ATP <=> Adenosyl cobinamide phosphate + ADP (R05221, EC 2.7.1.156). Catalysed by adenosylcobinamide kinase / adenosylcobinamide-phosphate guanylyltransferase: KKZ03_16890. Alternatively: Adenosyl cobinamide + GTP <=> Adenosyl cobinamide phosphate + GDP (R06558, EC 2.7.1.156). Catalysed by adenosylcobinamide kinase / adenosylcobinamide-phosphate guanylyltransferase: KKZ03_16890.
  Alternative to steps 3-4: Adenosyl cobyrinate hexaamide => Adenosyl cobinamide phosphate. Adenosyl cobyrinate hexaamide + D-1-Aminopropan-2-ol O-phosphate + ATP <=> Adenosyl cobinamide phosphate + ADP + Orthophosphate (R06529, EC 6.3.1.10). Catalysed by adenosylcobinamide-phosphate synthase: cbiB.
(5) Adenosyl cobinamide phosphate => Adenosine-GDP-cobinamide. Adenosyl cobinamide phosphate + GTP <=> Adenosine-GDP-cobinamide + Diphosphate (R05222, EC 2.7.7.62). Catalysed by adenosylcobinamide kinase / adenosylcobinamide-phosphate guanylyltransferase: KKZ03_16890.
(6) New starting compound: Dimethylbenzimidazole => N1-(5-Phospho-alpha-D-ribosyl)-5,6-dimethylbenzimidazole. Nicotinate D-ribonucleotide + Dimethylbenzimidazole <=> Nicotinate + N1-(5-Phospho-alpha-D-ribosyl)-5,6-dimethylbenzimidazole + H+ (R04148, EC 2.4.2.21). Catalysed by nicotinate-nucleotide--dimethylbenzimidazole phosphoribosyltransferase: cobT (KKZ03_17805).
(7) N1-(5-Phospho-alpha-D-ribosyl)-5,6-dimethylbenzimidazole => alpha-Ribazole. N1-(5-Phospho-alpha-D-ribosyl)-5,6-dimethylbenzimidazole + H2O <=> alpha-Ribazole + Orthophosphate (R04594, EC 3.1.3.73). Catalysed by alpha-ribazole phosphatase: cobC (KKZ03_16870).
(8) Adenosine-GDP-cobinamide + alpha-Ribazole => Cobamide coenzyme. Cobamide coenzyme + GMP <=> Adenosine-GDP-cobinamide + alpha-Ribazole (R05223, EC 2.7.8.26). Catalysed by adenosylcobinamide-GDP ribazoletransferase: cobS (KKZ03_16865).

[Siroheme biosynthesis, glutamyl-tRNA => siroheme (module M00846, complete in this genome)]
(1) L-Glutamyl-tRNA(Glu) => (S)-4-Amino-5-oxopentanoate. Reaction R04109 (hemA), as in step 2 of module M00121.
(2) (S)-4-Amino-5-oxopentanoate => 5-Aminolevulinate. Reaction R02272 (hemL), as in step 3 of module M00121.
(3) 5-Aminolevulinate => Porphobilinogen. Reaction R00036 (hemB), as in step 4 of module M00121.
(4) Porphobilinogen => Hydroxymethylbilane. Reaction R00084 (hemC), as in step 5 of module M00121.
(5) Hydroxymethylbilane => Uroporphyrinogen III. Reaction R03165 (KKZ03_08625), as in step 6 of module M00121.
(6) Uroporphyrinogen III => Precorrin 2. 2 S-Adenosyl-L-methionine + Uroporphyrinogen III <=> 2 S-Adenosyl-L-homocysteine + Precorrin 2 (R03194, EC 2.1.1.107). Catalysed by uroporphyrin-III C-methyltransferase / precorrin-2 dehydrogenase / sirohydrochlorin ferrochelatase: cysG (KKZ03_10430); uroporphyrinogen III methyltransferase / synthase: KKZ03_08625.
(7) Precorrin 2 => Sirohydrochlorin. Precorrin 2 + NAD+ <=> Sirohydrochlorin + NADH + H+ (R03947, EC 1.3.1.76). Catalysed by uroporphyrin-III C-methyltransferase / precorrin-2 dehydrogenase / sirohydrochlorin ferrochelatase: cysG.
(8) Sirohydrochlorin => Siroheme. Siroheme + 2 H+ <=> Fe2+ + Sirohydrochlorin (R02864, EC 4.99.1.4). Catalysed by uroporphyrin-III C-methyltransferase / precorrin-2 dehydrogenase / sirohydrochlorin ferrochelatase: cysG.

[Cobalamin biosynthesis, anaerobic, uroporphyrinogen III => sirohydrochlorin => cobyrinate a,c-diamide (module M00924, partly present)]
(1) Uroporphyrinogen III => Precorrin 2. Reaction R03194 (cysG, KKZ03_08625), as in step 6 of module M00846.
(2) Precorrin 2 => Sirohydrochlorin. Reaction R03947 (cysG), as in step 7 of module M00846.
(3) Sirohydrochlorin => Cobalt-sirohydrochlorin. Reaction R05807. No gene is listed for this step.
(4) Cobalt-sirohydrochlorin => Cobalt-factor III. Cobalt-sirohydrochlorin + S-Adenosyl-L-methionine <=> Cobalt-factor III + S-Adenosyl-L-homocysteine (R05808, EC 2.1.1.151). Catalysed by precorrin-2/cobalt-factor-2 C20-methyltransferase: cobI (KKZ03_12330).
(5) Cobalt-factor III => Cobalt-precorrin 4. Reaction R11580. No gene is listed for this step.
(6) Cobalt-precorrin 4 => Cobalt-precorrin 5A. Cobalt-precorrin 4 + S-Adenosyl-L-methionine <=> Cobalt-precorrin 5A + S-Adenosyl-L-homocysteine (R05810, EC 2.1.1.271). Catalysed by precorrin-4/cobalt-precorrin-4 C11-methyltransferase: cobM (KKZ03_12325).
(7) Cobalt-precorrin 5A => Cobalt-precorrin 5B. Cobalt-precorrin 5A + H2O <=> Cobalt-precorrin 5B + Acetaldehyde (R07772, EC 3.7.1.12). Catalysed by cobalt-precorrin 5A hydrolase: KKZ03_12320.
(8) Cobalt-precorrin 5B => Cobalt-precorrin 6. Cobalt-precorrin 5B + S-Adenosyl-L-methionine <=> Cobalt-precorrin 6 + S-Adenosyl-L-homocysteine (R07773, EC 2.1.1.195). Catalysed by cobalt-precorrin-5B (C1)-methyltransferase: cbiD (KKZ03_12335).
(9) Cobalt-precorrin 6 => Cobalt-dihydro-precorrin 6. Reaction R05812. No gene is listed for this step.
(10) Cobalt-dihydro-precorrin 6 => Cobalt-precorrin 7. Reaction R07774. No gene is listed for this step.
(11) Cobalt-precorrin 7 => Cobalt-precorrin 8. Cobalt-precorrin 7 + S-Adenosyl-L-methionine <=> Cobalt-precorrin 8 + S-Adenosyl-L-homocysteine (R07775, EC 2.1.1.289). Catalysed by cobalt-precorrin-7 (C5)-methyltransferase: KKZ03_12345.
(12) Cobalt-precorrin 8 <=> Cobyrinate (R05814, EC 5.4.99.60). Catalysed by precorrin-8X/cobalt-precorrin-8 methylmutase: KKZ03_12340.
(13) Cobyrinate => Cob(II)yrinate a,c diamide. Cobyrinate + 2 L-Glutamine + 2 ATP + 2 H2O <=> Cob(II)yrinate a,c diamide + 2 L-Glutamate + 2 ADP + 2 Orthophosphate (R05815, EC 6.3.5.11). Catalysed by cobyrinic acid a,c-diamide synthase: KKZ03_12305.

[Further reactions]
  Precorrin 2 => Precorrin 3A. S-Adenosyl-L-methionine + Precorrin 2 <=> S-Adenosyl-L-homocysteine + Precorrin 3A + H+ (R03948, EC 2.1.1.130). Catalysed by precorrin-2/cobalt-factor-2 C20-methyltransferase: cobI.
  Precorrin 4 => Precorrin 5. S-Adenosyl-L-methionine + Precorrin 4 <=> S-Adenosyl-L-homocysteine + Precorrin 5 (R05181, EC 2.1.1.133). Catalysed by precorrin-4/cobalt-precorrin-4 C11-methyltransferase: cobM.
  Precorrin 8X <=> Hydrogenobyrinate (R05177, EC 5.4.99.61). Catalysed by precorrin-8X/cobalt-precorrin-8 methylmutase: KKZ03_12340.
  Hydrogenobyrinate => Hydrogenobyrinate a,c diamide. Hydrogenobyrinate + 2 L-Glutamine + 2 ATP + 2 H2O <=> Hydrogenobyrinate a,c diamide + 2 Orthophosphate + 2 L-Glutamate + 2 ADP (R05224, EC 6.3.5.9). Catalysed by cobyrinic acid a,c-diamide synthase: KKZ03_12305.
  Hydrogenobyrinate a,c diamide => Cob(II)yrinate a,c diamide. Hydrogenobyrinate a,c diamide + Cobalt ion + ATP + H2O <=> Cob(II)yrinate a,c diamide + Orthophosphate + ADP + H+ (R05227, EC 6.6.1.2). Catalysed by cobaltochelatase CobN: KKZ03_12360; cobaltochelatase CobS: KKZ03_13765.
  Coproporphyrin III => Fe-coproporphyrin III. Fe-coproporphyrin III + 2 H+ <=> Coproporphyrin III + Fe2+ (R11329, EC 4.99.1.9). Catalysed by protoporphyrin/coproporphyrin ferrochelatase: hemH.
  Siroheme => 12,18-Didecarboxysiroheme. Siroheme <=> 12,18-Didecarboxysiroheme + 2 CO2 (R12000, EC 4.1.1.111). Catalysed by siroheme decarboxylase: KKZ03_10945, KKZ03_10950, KKZ03_10955, KKZ03_10960.
  Cob(I)yrinate a,c diamide => Adenosyl cobyrinate a,c diamide. Cob(I)yrinate a,c diamide + ATP <=> Adenosyl cobyrinate a,c diamide + Triphosphate (R05220, EC 2.5.1.17). Catalysed by cob(I)alamin adenosyltransferase: cobO.
  Uroporphyrinogen I => Coproporphyrinogen I. Uroporphyrinogen I <=> Coproporphyrinogen I + 4 CO2 (R04972, EC 4.1.1.37). Catalysed by uroporphyrinogen decarboxylase: hemE.
  Protoporphyrin => Magnesium protoporphyrin. ATP + Protoporphyrin + Magnesium cation + H2O <=> ADP + Orthophosphate + Magnesium protoporphyrin + 2 H+ (R03877, EC 6.6.1.1). Catalysed by magnesium chelatase subunit D: KKZ03_12355.
  Fe2+ => Fe3+. Oxygen + 4 Fe2+ + 4 H+ <=> 4 Fe3+ + 2 H2O (R00078, EC 1.16.3.1). Catalysed by bacterioferritin: bfr (KKZ03_12885).
  Heme => Heme O. Heme + H2O + trans,trans-Farnesyl diphosphate <=> Heme O + Diphosphate (R07411, EC 2.5.1.141). Catalysed by heme o synthase: KKZ03_16925.
  Heme O => Heme A. Heme O + H2O + 2 Acceptor <=> Heme A + 2 Reduced acceptor (R07412, EC 1.17.99.9). Catalysed by heme a synthase: KKZ03_11095.
  Heme => Biliverdin-IX-delta + Fe2+. Heme + 3 Reduced acceptor + 3 Oxygen <=> Biliverdin-IX-delta + CO + Fe2+ + 3 Acceptor + 3 H2O (R11816, EC 1.14.99.58). Catalysed by heme oxygenase (biliverdin-IX-beta and delta-forming): KKZ03_07170.
  Heme => Biliverdin-IX-beta + Fe2+. Heme + 3 Reduced acceptor + 3 Oxygen <=> Biliverdin-IX-beta + CO + Fe2+ + 3 Acceptor + 3 H2O (R11817, EC 1.14.99.58). Catalysed by heme oxygenase (biliverdin-IX-beta and delta-forming): KKZ03_07170.
  Dihydro-heme d1 => Heme d1. Dihydro-heme d1 + Acceptor <=> Heme d1 + Reduced acceptor (R12698). Catalysed by dihydro-heme d1 dehydrogenase: KKZ03_10980.
  Cob(I)alamin => Cobamide coenzyme. ATP + Cob(I)alamin <=> Triphosphate + Cobamide coenzyme (R01492, EC 2.5.1.17). Catalysed by cob(I)alamin adenosyltransferase: cobO.
  L-Threonine O-3-phosphate => D-1-Aminopropan-2-ol O-phosphate. L-Threonine O-3-phosphate <=> D-1-Aminopropan-2-ol O-phosphate + CO2 (R06530, EC 4.1.1.81). Catalysed by threonine-phosphate decarboxylase: KKZ03_12300, KKZ03_16875.
  Cobinamide => Adenosyl cobinamide. ATP + Cobinamide <=> Triphosphate + Adenosyl cobinamide (R07268, EC 2.5.1.17). Catalysed by cob(I)alamin adenosyltransferase: cobO.

[Modules complete in this genome]
  Heme biosynthesis, plants and bacteria, glutamate => heme (M00121)
  Cobalamin biosynthesis, cobyrinate a,c-diamide => cobalamin (M00122)
  Siroheme biosynthesis, glutamyl-tRNA => siroheme (M00846)
